EMBL GEMs Capnocytophaga gingivalis ATCC 33624: Fatty acid activation
Organism: Capnocytophaga gingivalis ATCC 33624
3 reactions and 2 genes.
The model file names no subsystems; reactions are grouped by the subsystem or pathway that their identifiers have in BiGG, VMH, KEGG or MetaCyc, so a group may be only a fragment of its pathway.

1. Fatty acid  CoA ligase  hexadecanoate, EC 6.2.1.3
   ATP + CoA + Hexadecanoate (n-C16:0) -> AMP + Palmitoyl-CoA (n-C16:0CoA) + Diphosphate  (cytosol)
   Genes: WP_002668078.1 or WP_002670154.1

2. Fatty acid  CoA ligase  hexadecenoate
   ATP + CoA + Hexadecenoate (n-C16:1) -> AMP + Hexadecenoyl-CoA (n-C16:1CoA) + Diphosphate  (cytosol)
   Genes: WP_002670154.1

3. Fatty acid  CoA ligase  octadecenoate
   ATP + CoA + Octadecenoate (n-C18:1) -> AMP + Octadecenoyl-CoA (n-C18:1CoA) + Diphosphate  (cytosol)
   Genes: WP_002670154.1